Prostaglandin biosynthesis in Dinoponera quadriceps

Class: Lipid metabolism. Proteins placed by automatic annotation (unreviewed entries).

Member: prostaglandin-E synthase (EC 5.3.99.3). Genes: LOC106745971 (A0A6P3XGI3)
  prostaglandin H2 = prostaglandin E2 [RHEA:12893]
  prostaglandin H2 = (12S)-hydroxy-(5Z,8E,10E)-heptadecatrienoate + malonaldehyde [RHEA:48644]
